Organism: Mus musculus (translated from human by orthology)

Regulation collected from pathway and interaction resources:
- Foxp3 (Forkhead box protein P3) regulates transcription of [this gene product] [HTRIdb; PMID 20554955]
- Trim28 (Transcription intermediary factor 1-beta) regulates transcription of [this gene product] [PAZAR; PMID 17542650]

Target: Catspere2
Identifier: A0A571BGH9